Protein sumoylation in Marmota monax

Class: Protein modification. Proteins placed by automatic annotation (unreviewed entries).

Other members. Genes: MONAX_5E000668 (A0A5E4AFZ9), MONAX_5E040407 (A0A5E4AQ99), MONAX_5E001715 (A0A5E4BV20), MONAX_5E026936 (A0A5E4BV73), MONAX_5E022033 (A0A5E4C0S7), MONAX_5E039212 (A0A5E4CCU1), MONAX_5E022457 (A0A5E4CPX7), MONAX_5E038408 (A0A5E4DDV8)
